A KEGG organism pathway
Organism: Luteococcus struthionis OSA5
Derived from the reference map by orthology, which does not show that the pathway is active here.
Only part of this genome's gene assignments is listed here.

[Reactions]
(R)-Methylmalonyl-CoA <=> Succinyl-CoA (R00833, EC 5.4.99.2). Catalysed by methylmalonyl-CoA mutase: scpA (ACOAMO_01800).
Glycine => Ammonia. Glycine + Tetrahydrofolate + NAD+ <=> 5,10-Methylenetetrahydrofolate + Ammonia + CO2 + NADH + H+ (R01221, EC 1.4.1.27). Catalysed by dihydrolipoyl dehydrogenase: lpdA (ACOAMO_12295); glycine cleavage system T protein (aminomethyltransferase): gcvT (ACOAMO_01260).
N-Formylderivatives => Formate. 10-Formyltetrahydrofolate + H2O <=> Formate + Tetrahydrofolate (R00944, EC 3.5.1.10). Catalysed by formyltetrahydrofolate deformylase: purU (ACOAMO_09995).

The pathway described above: Glyoxylate and dicarboxylate metabolism - Luteococcus struthionis OSA5
KEGG pathway lstr00630
Class: Metabolism > Carbohydrate metabolism
